GMP biosynthesis in Caldimonas caldifontis

Class: Purine metabolism. Proteins placed by automatic annotation (unreviewed entries).

Sub-pathway: GMP from XMP (L-Gln route)
Step 1 of 1: GMP synthase (glutamine-hydrolyzing) (EC 6.3.5.2). Genes: guaA (C1704_08900, A0A2S5SUL1)
  XMP + L-glutamine + ATP + H2O = GMP + L-glutamate + AMP + diphosphate + 2 H(+) [RHEA:11680]
